Glycerophospholipid metabolism in Bison bison bison

Class: Membrane lipid metabolism. Proteins placed by automatic annotation (unreviewed entries).

Member: glycerone-phosphate O-acyltransferase (EC 2.3.1.42). Genes: GNPAT (A0A6P3IWW0)
  dihydroxyacetone phosphate + an acyl-CoA = a 1-acylglycerone 3-phosphate + CoA [RHEA:17657]
  dihydroxyacetone phosphate + hexadecanoyl-CoA = 1-hexadecanoylglycerone 3-phosphate + CoA [RHEA:40715]
Member: glycerone-phosphate O-acyltransferase (EC 2.3.1.42). Genes: GNPAT (A0A6P3J5Y1)
  dihydroxyacetone phosphate + hexadecanoyl-CoA = 1-hexadecanoylglycerone 3-phosphate + CoA [RHEA:40715]
  dihydroxyacetone phosphate + an acyl-CoA = a 1-acylglycerone 3-phosphate + CoA [RHEA:17657]
